# beta-Lactam resistance - Phenylobacterium parvum
KEGG pathway phb01501
Organism: Phenylobacterium parvum (Prokaryotes > Bacteria > Alphaproteobacteria > Phenylobacterium)
Genes are placed on KEGG's reference pathway by orthology. The organism may not use every step.
Only part of this genome's gene assignments is listed here.
Class: Human Diseases > Drug resistance: antimicrobial

Interactions and regulation (reference wiring, genes placed by orthology)
  HYN04_00990 [penP] inhibits beta-Lactam antibiotics.
  beta-Lactam antibiotics inhibits HYN04_07370 [mrcA], mrdA and the complex of HYN04_03180 [acrB]/HYN04_05280 [acrB] + HYN04_05275 [acrA] + HYN04_08410 [tolC].
  beta-Lactam antibiotics indirectly activates HYN04_00070 [ampG] and oppB group (oppB, HYN04_05010 [oppA], HYN04_02600 [oppC], HYN04_11995 [oppF]).
  bla inhibits beta-Lactam antibiotics.

Genes
  HYN04_05275: efflux transporter periplasmic adaptor subunit [K03585]
  HYN04_07370: penicillin-binding protein 1A [K05366; EC 2.4.99.28, 3.4.16.4]
  mrdA (HYN04_04260): penicillin-binding protein 2 [K05515; EC 3.4.16.4]
  HYN04_00070: permease [K08218]
  HYN04_11995: ABC transporter ATP-binding protein [K10823]
  HYN04_08410: hypothetical protein [K12340]
  HYN04_05010: peptide ABC transporter substrate-binding protein [K15580]
  oppB (HYN04_02595): oligopeptide transporter permease [K15581]
  HYN04_02600: peptide ABC transporter permease [K15582]
  HYN04_00990: serine hydrolase [K17836; EC 3.5.2.6]
  bla (HYN04_08315): metallo-beta-lactamase class B [K17837; EC 3.5.2.6]
  HYN04_03180: multidrug transporter AcrB [K18138]
  HYN04_05280: multidrug transporter AcrB [K18138]
